# Amino acid metabolism > biosynthesis > aspartate family > aspartate-derived amino acids > methionine > S-methylmethionine cycle

Organism: Aegilops tauschii
Source: MapMan bin assignment (PLAZA 5.0)

Amino acid metabolism > biosynthesis > aspartate family > aspartate-derived amino acids > methionine > S-methylmethionine cycle > homocysteine S-methyltransferase (2):
- AET5Gv20157600
- AET4Gv20604700

Amino acid metabolism > biosynthesis > aspartate family > aspartate-derived amino acids > methionine > S-methylmethionine cycle > methionine S-methyltransferase (3):
- AET1Gv20032100
- AET4Gv20162100
- AET7Gv20104500

Identifier: 4.1.2.2.6.3
Parent bin: Amino acid metabolism > biosynthesis > aspartate family > aspartate-derived amino acids > methionine
Child terms with annotated genes: Amino acid metabolism > biosynthesis > aspartate family > aspartate-derived amino acids > methionine > S-methylmethionine cycle > homocysteine S-methyltransferase (2); Amino acid metabolism > biosynthesis > aspartate family > aspartate-derived amino acids > methionine > S-methylmethionine cycle > methionine S-methyltransferase (3)
